Pathway: Alanine, aspartate and glutamate metabolism - Candidatus Protofrankia datiscae
KEGG pathway fsy00250
Organism: Candidatus Protofrankia datiscae (Prokaryotes > Bacteria > Actinomycetota > Protofrankia)
Derived from the reference map by orthology, which does not show that the pathway is active here.
Class: Metabolism > Amino acid metabolism

## Reactions
  L-Glutamate <=> Ammonia + 2-Oxoglutarate. L-Glutamate + NAD+ + H2O <=> 2-Oxoglutarate + Ammonia + NADH + H+ (R00243, EC 1.4.1.2). Catalysed by glutamate dehydrogenase: FsymDg_1073.
  L-Glutamate <=> Ammonia + 2-Oxoglutarate. L-Glutamate + NADP+ + H2O <=> 2-Oxoglutarate + Ammonia + NADPH + H+ (R00248, EC 1.4.1.13). Catalysed by glutamate synthase (NADPH) large chain: FsymDg_2814; glutamate synthase (NADPH) small chain: FsymDg_2813.
  L-Glutamine + 2-Oxoglutarate => L-Glutamate. 2 L-Glutamate + NADP+ <=> L-Glutamine + 2-Oxoglutarate + NADPH + H+ (R00114, EC 1.4.1.13). Catalysed by glutamate synthase (NADPH) large chain: FsymDg_2814; glutamate synthase (NADPH) small chain: FsymDg_2813.
  L-Glutamate => L-Glutamine. ATP + L-Glutamate + Ammonia <=> ADP + Orthophosphate + L-Glutamine (R00253, EC 6.3.1.2). Catalysed by glutamine synthetase: FsymDg_0707, FsymDg_3229, FsymDg_3230, FsymDg_3234.
  L-Glutamine => Ammonia + L-Glutamate. L-Glutamine + H2O <=> L-Glutamate + Ammonia (R00256, EC 3.5.1.2, 6.3.5.5). Catalysed by carbamoyl-phosphate synthase large subunit: FsymDg_3315; carbamoyl-phosphate synthase small subunit: FsymDg_3316; phosphoribosylformylglycinamidine synthase subunit PurQ / glutaminase: FsymDg_0148.
  L-Glutamine => Carbamoyl phosphate. 2 ATP + L-Glutamine + HCO3- + H2O <=> 2 ADP + Orthophosphate + L-Glutamate + Carbamoyl phosphate (R00575, EC 6.3.5.5). Catalysed by carbamoyl-phosphate synthase large subunit: FsymDg_3315; carbamoyl-phosphate synthase small subunit: FsymDg_3316.
  L-Glutamine => D-Glucosamine 6-phosphate. L-Glutamine + D-Fructose 6-phosphate <=> L-Glutamate + D-Glucosamine 6-phosphate (R00768, EC 2.6.1.16). Catalysed by glutamine---fructose-6-phosphate transaminase (isomerizing): FsymDg_3926.
  L-Glutamine => 5-Phosphoribosylamine. 5-Phosphoribosylamine + Diphosphate + L-Glutamate <=> L-Glutamine + 5-Phospho-alpha-D-ribose 1-diphosphate + H2O (R01072, EC 2.4.2.14). Catalysed by amidophosphoribosyltransferase: FsymDg_0273.
  (S)-1-Pyrroline-5-carboxylate <=> L-Glutamate. (S)-1-Pyrroline-5-carboxylate + NAD+ + 2 H2O <=> L-Glutamate + NADH + H+ (R00707, EC 1.2.1.88). Catalysed by 1-pyrroline-5-carboxylate dehydrogenase: FsymDg_1118.
  (S)-1-Pyrroline-5-carboxylate <=> L-Glutamate. (S)-1-Pyrroline-5-carboxylate + NADP+ + 2 H2O <=> L-Glutamate + NADPH + H+ (R00708, EC 1.2.1.88). Catalysed by 1-pyrroline-5-carboxylate dehydrogenase: FsymDg_1118.
  L-Alanine <=> Pyruvate. L-Alanine + 2-Oxoglutarate <=> Pyruvate + L-Glutamate (R00258, EC 2.6.1.2). Catalysed by alanine-synthesizing transaminase: FsymDg_4467.
  L-Aspartate <=> Oxaloacetate. L-Aspartate + 2-Oxoglutarate <=> Oxaloacetate + L-Glutamate (R00355, EC 2.6.1.1). Catalysed by aspartate aminotransferase: FsymDg_3978.
  L-Aspartate => Oxaloacetate. L-Aspartate + H2O + Oxygen <=> Oxaloacetate + Ammonia + Hydrogen peroxide (R00357, EC 1.4.3.16). Catalysed by L-aspartate oxidase: FsymDg_4392.
  L-Aspartate <=> L-Asparagine. ATP + L-Aspartate + L-Glutamine + H2O <=> AMP + Diphosphate + L-Asparagine + L-Glutamate (R00578, EC 6.3.5.4). Catalysed by asparagine synthase (glutamine-hydrolysing): FsymDg_2394.
  L-Aspartate => N6-(1,2-Dicarboxyethyl)-AMP. GTP + IMP + L-Aspartate <=> GDP + Orthophosphate + N6-(1,2-Dicarboxyethyl)-AMP (R01135, EC 6.3.4.4). Catalysed by adenylosuccinate synthase: FsymDg_3527, FsymDg_4384.
  N6-(1,2-Dicarboxyethyl)-AMP => Fumarate. N6-(1,2-Dicarboxyethyl)-AMP <=> Fumarate + AMP (R01083, EC 4.3.2.2). Catalysed by adenylosuccinate lyase: FsymDg_4388.
  L-Aspartate => N-Carbamoyl-L-aspartate. Carbamoyl phosphate + L-Aspartate <=> Orthophosphate + N-Carbamoyl-L-aspartate (R01397, EC 2.1.3.2). Catalysed by aspartate carbamoyltransferase catalytic subunit: FsymDg_3318.
  L-Aspartate => N-(L-Arginino)succinate. ATP + L-Citrulline + L-Aspartate <=> AMP + Diphosphate + N-(L-Arginino)succinate (R01954, EC 6.3.4.5). Catalysed by argininosuccinate synthase: FsymDg_2154, FsymDg_3271.
  N-(L-Arginino)succinate => Fumarate. N-(L-Arginino)succinate <=> Fumarate + L-Arginine (R01086, EC 4.3.2.1). Catalysed by argininosuccinate lyase: FsymDg_3270.
